Glycerophospholipid metabolism in Streptococcus halitosis

Class: Membrane lipid metabolism. Proteins placed by automatic annotation (unreviewed entries).

Member: glycerol-3-phosphate dehydrogenase [NAD(P)(+)] (EC 1.1.1.94); glycerol-3-phosphate dehydrogenase (NAD(+)) (EC 1.1.1.8). Genes: gpsA (DB729_008590, A0A426FUP6)
  sn-glycerol 3-phosphate + NAD(+) = dihydroxyacetone phosphate + NADH + H(+) [RHEA:11092]
  sn-glycerol 3-phosphate + NADP(+) = dihydroxyacetone phosphate + NADPH + H(+) [RHEA:11096]
